L-lysine degradation via saccharopine pathway in Erpetoichthys calabaricus

Class: Amino-acid degradation. Proteins placed by automatic annotation (unreviewed entries).

Sub-pathway: glutaryl-CoA from L-lysine
Step 1 of 6: saccharopine dehydrogenase (NAD(+), L-glutamate-forming) (EC 1.5.1.9); saccharopine dehydrogenase (NADP(+), L-lysine-forming) (EC 1.5.1.8). Genes: AASS (A0A8C4X3F0)
  L-saccharopine + NAD(+) + H2O = (S)-2-amino-6-oxohexanoate + L-glutamate + NADH + H(+) [RHEA:24520]
  L-saccharopine + NADP(+) + H2O = L-lysine + 2-oxoglutarate + NADPH + H(+) [RHEA:19373]

Not placed at a step:
Other members. Genes: DLST (A0A8C4T511)
